L-lysine biosynthesis via DAP pathway in Maribacter aquivivus

Class: Amino-acid biosynthesis. Proteins placed by automatic annotation (unreviewed entries).

Sub-pathway: (S)-tetrahydrodipicolinate from L-aspartate
Step 1 of 4: aspartate kinase (EC 2.7.2.4). Genes: SAMN04488007_1128 (A0A1M6LE15)
  L-aspartate + ATP = 4-phospho-L-aspartate + ADP [RHEA:23776]
Step 1 of 4: aspartate kinase (EC 2.7.2.4); homoserine dehydrogenase (EC 1.1.1.3). Genes: SAMN04488007_3757 (A0A1M6UZZ0)
  L-aspartate + ATP = 4-phospho-L-aspartate + ADP [RHEA:23776]
  L-homoserine + NAD(+) = L-aspartate 4-semialdehyde + NADH + H(+) [RHEA:15757]
  L-homoserine + NADP(+) = L-aspartate 4-semialdehyde + NADPH + H(+) [RHEA:15761]
Step 1 of 4: aspartate kinase (EC 2.7.2.4); homoserine dehydrogenase (EC 1.1.1.3). Genes: SAMN04488007_3035 (A0A1M6SC71)
  L-aspartate + ATP = 4-phospho-L-aspartate + ADP [RHEA:23776]
  L-homoserine + NADP(+) = L-aspartate 4-semialdehyde + NADPH + H(+) [RHEA:15761]
  L-homoserine + NAD(+) = L-aspartate 4-semialdehyde + NADH + H(+) [RHEA:15757]
Step 2 of 4: aspartate-semialdehyde dehydrogenase (EC 1.2.1.11). Genes: asd (SAMN04488007_0651, A0A1M6K4F7)
  L-aspartate 4-semialdehyde + phosphate + NADP(+) = 4-phospho-L-aspartate + NADPH + H(+) [RHEA:24284]
Step 3 of 4: 4-hydroxy-tetrahydrodipicolinate synthase (EC 4.3.3.7). Genes: dapA (SAMN04488007_2584, A0A1M6R3I1)
  L-aspartate 4-semialdehyde + pyruvate = (2S,4S)-4-hydroxy-2,3,4,5-tetrahydrodipicolinate + H2O + H(+) [RHEA:34171]
Step 4 of 4: 4-hydroxy-tetrahydrodipicolinate reductase (EC 1.17.1.8). Genes: dapB (SAMN04488007_3258, A0A1M6TJZ5)
  (S)-2,3,4,5-tetrahydrodipicolinate + NAD(+) + H2O = (2S,4S)-4-hydroxy-2,3,4,5-tetrahydrodipicolinate + NADH + H(+) [RHEA:35323]
  (S)-2,3,4,5-tetrahydrodipicolinate + NADP(+) + H2O = (2S,4S)-4-hydroxy-2,3,4,5-tetrahydrodipicolinate + NADPH + H(+) [RHEA:35331]

Sub-pathway: DL-2,6-diaminopimelate from LL-2,6-diaminopimelate
Step 1 of 1: diaminopimelate epimerase (EC 5.1.1.7). Genes: dapF (SAMN04488007_2611, A0A1M6R6F3)
  (2S,6S)-2,6-diaminopimelate = meso-2,6-diaminopimelate [RHEA:15393]

Sub-pathway: L-lysine from DL-2,6-diaminopimelate
Step 1 of 1: diaminopimelate decarboxylase (EC 4.1.1.20). Genes: lysA (SAMN04488007_1890, A0A1M6N3U5)
  meso-2,6-diaminopimelate + H(+) = L-lysine + CO2 [RHEA:15101]
